Organism: Medicago truncatula

Inferred computationally, by protein orthology, from the curated rice pathway; names of forms and residue numbers follow that pathway's proteins.

Steps in order:

Reaction 1: Phenylalanine ammonia-lyase
Equation: L-Phe => NH3 + trans-cinnamate
Takes place in: cytosol
Catalyst: Homologues of phenylalanine ammonia-lyase (LOC_OS04G43760.1), phenylalanine ammonia-lyase activity (EC 4.3.1.24)
Where:
  L-Phe = L-phenylalanine zwitterion
  trans-cinnamate = trans-cinnamic acid
  Homologues of phenylalanine ammonia-lyase (LOC_OS04G43760.1) = any of LOC11434138, LOC11429351, LOC25499317, LOC25487825, LOC25499316, LOC11414166, LOC120576914
Follows, from another pathway: aromatic amino acid transferase
Leads to: step 2

Reaction 2: Trans-cinnamate 4-monooxygenase
Equation: trans-cinnamate + O2 + NADPH + H+ => H2O + NADP+ + 4-coumarate
Takes place in: cytosol
Catalyst: LOC11442075, trans-cinnamate 4-monooxygenase activity (EC 1.14.14.91)
Where:
  4-coumarate = trans-4-coumaric acid

Genes (8): LOC11414166, LOC11429351, LOC11434138, LOC11442075, LOC120576914, LOC25487825, LOC25499316, LOC25499317

Pathway: Phenylpropanoid biosynthesis, initial reactions
Plant Reactome R-MTR-1119582; GO: coumarin biosynthetic process (GO:0009805)

Parent pathway: Secondary metabolism